Organism: Digitaria exilis
Source: MapMan bin assignment (PLAZA 5.0)

Genes assigned to this bin (2):
- Dexi5A01G0010480
- Dexi5B01G0010770

MapMan bin: Lipid metabolism > lipid degradation > sphingolipid degradation > sphingosine-1-phosphate lyase
Identifier: 5.7.5.4
Parent bin: Lipid metabolism > lipid degradation > sphingolipid degradation
